Galactose metabolism in Allocoleopsis franciscana PCC 7113

Class: Carbohydrate metabolism. Proteins placed by automatic annotation (unreviewed entries).

Member: UDP-glucose--hexose-1-phosphate uridylyltransferase (EC 2.7.7.12). Genes: Mic7113_4488 (K9WKY6)
  alpha-D-galactose 1-phosphate + UDP-alpha-D-glucose = alpha-D-glucose 1-phosphate + UDP-alpha-D-galactose [RHEA:13989]
Member: UDP-glucose 4-epimerase (EC 5.1.3.2). Genes: Mic7113_3830 (K9WJ50), Mic7113_4137 (K9WJ81), Mic7113_4492 (K9WK47)
  UDP-alpha-D-glucose = UDP-alpha-D-galactose [RHEA:22168]
Other members. Genes: Mic7113_2925 (K9WGQ9)
